Organism: Bos mutus. Proteins placed by automatic annotation (unreviewed entries).

Sub-pathway: (R)-mevalonate from acetyl-CoA
Step 2 of 3: hydroxymethylglutaryl-CoA synthase (EC 2.3.3.10). Genes: E5288_WYG007231 (A0A6B0QRB8), E5288_WYG020480 (A0A6B0S451), E5288_WYG008629 (A0A6B0S4Z0)
  acetoacetyl-CoA + acetyl-CoA + H2O = (3S)-3-hydroxy-3-methylglutaryl-CoA + CoA + H(+) [RHEA:10188]
Step 3 of 3: hydroxymethylglutaryl-CoA reductase (NADPH) (EC 1.1.1.34). Genes: E5288_WYG001929 (A0A6B0RQC7)
  (R)-mevalonate + 2 NADP(+) + CoA = (3S)-3-hydroxy-3-methylglutaryl-CoA + 2 NADPH + 2 H(+) [RHEA:15989]

Pathway: (R)-mevalonate biosynthesis (metabolic intermediate biosynthesis) in Bos mutus.
